# Homologous recombination - Syntrophothermus lipocalidus
KEGG pathway slp03440
Organism: Syntrophothermus lipocalidus (Prokaryotes > Bacteria > Clostridia > Syntrophothermus)
The steps and any description are KEGG's general ones. This genome's genes are matched to them by orthology.
Class: Genetic Information Processing > Replication and repair

Homologous recombination (HR) is essential for the accurate repair of DNA double-strand breaks (DSBs), potentially lethal lesions. HR takes place in the late S-G2 phase of the cell cycle and involves the generation of a single-stranded region of DNA, followed by strand invasion, formation of a Holliday junction, DNA synthesis using the intact strand as a template, branch migration and resolution. It is investigated that RecA/Rad51 family proteins play a central role. The breast cancer susceptibility protein Brca2 and the RecQ helicase BLM (Bloom syndrome mutated) are tumor suppressors that maintain genome integrity, at least in part, through HR.

Genes
- Slip_0767: single-stranded-DNA-specific exonuclease RecJ [K07462; EC 3.1.-.-]
- Slip_2347: single-strand binding protein [K03111]
- Slip_0003: DNA replication and repair protein RecF [K03629]
- Slip_1696: DNA repair protein RecO [K03584]
- Slip_0036: recombination protein RecR [K06187]
- Slip_1050: recA protein [K03553]
- Slip_1695: DNA polymerase I [K02335; EC 2.7.7.7]
- Slip_0742: Holliday junction DNA helicase RuvA [K03550]
- Slip_0743: Holliday junction DNA helicase RuvB [K03551; EC 5.6.2.4]
- Slip_0741: crossover junction endodeoxyribonuclease RuvC [K01159; EC 3.1.21.10]
- Slip_0891: ATP-dependent DNA helicase RecG [K03655; EC 5.6.2.4]
- Slip_1704: DNA polymerase III, alpha subunit [K02337; EC 2.7.7.7]
- Slip_0998: DNA polymerase III, alpha subunit [K03763; EC 2.7.7.7]
- Slip_0002: DNA polymerase III, beta subunit [K02338; EC 2.7.7.7]
- Slip_0034: DNA polymerase III, subunits gamma and tau [K02343; EC 2.7.7.7]
- Slip_1664: DNA polymerase III, delta subunit [K02340; EC 2.7.7.7]
- Slip_0048: DNA polymerase III, delta prime subunit [K02341; EC 2.7.7.7]
- Slip_0858: primosomal protein N' [K04066; EC 5.6.2.4]
